Organism: Bartonella fuyuanensis. Proteins placed by automatic annotation (unreviewed entries).

Sub-pathway: 7,8-dihydroneopterin triphosphate from GTP
Step 1 of 1: GTP cyclohydrolase I (EC 3.5.4.16). Genes: folE (GGR08_001230, A0A840E463)
  GTP + H2O = 7,8-dihydroneopterin 3'-triphosphate + formate + H(+) [RHEA:17473]

Pathway: 7,8-dihydroneopterin triphosphate biosynthesis (cofactor biosynthesis) in Bartonella fuyuanensis.
